7,8-dihydroneopterin triphosphate biosynthesis in Spirosoma fluviale

Class: Cofactor biosynthesis. Proteins placed by automatic annotation (unreviewed entries).

Sub-pathway: 7,8-dihydroneopterin triphosphate from GTP
Step 1 of 1: GTP cyclohydrolase I (EC 3.5.4.16). Genes: folE (SAMN06269250_0831, A0A286F7H5)
  GTP + H2O = 7,8-dihydroneopterin 3'-triphosphate + formate + H(+) [RHEA:17473]
